Organism: Lepidopterella palustris CBS 459.81. Proteins placed by automatic annotation (unreviewed entries).

Sub-pathway: D-ribose 5-phosphate from beta-D-ribopyranose
Step 2 of 2: ribokinase (EC 2.7.1.15). Genes: K432DRAFT_434397 (A0A8E2EC24)
  D-ribose + ATP = D-ribose 5-phosphate + ADP + H(+) [RHEA:13697]

Pathway: D-ribose degradation (carbohydrate metabolism) in Lepidopterella palustris CBS 459.81.
